Prephenate biosynthesis in Mycobacterium tuberculosis H37Ra

Class: Metabolic intermediate biosynthesis. Proteins placed by automatic annotation (unreviewed entries).

Sub-pathway: prephenate from chorismate
Step 1 of 1: chorismate mutase (EC 5.4.99.5). Genes: MRA_1896 (A5U3Q2)
  chorismate = prephenate [RHEA:13897]
